L-leucine biosynthesis in Niallia taxi

Class: Amino-acid biosynthesis. Proteins placed by automatic annotation (unreviewed entries).

Sub-pathway: L-leucine from 3-methyl-2-oxobutanoate
Step 1 of 4: 2-isopropylmalate synthase (EC 2.3.3.13). Genes: leuA (EM808_16640, A0A437K950), leuA (EM808_11560, A0A437KAD9)
  3-methyl-2-oxobutanoate + acetyl-CoA + H2O = (2S)-2-isopropylmalate + CoA + H(+) [RHEA:21524]
Step 2 of 4: 3-isopropylmalate dehydratase (EC 4.2.1.33). Genes: leuC (EM808_05870, A0A3S2W5A2), leuD (EM808_05875, A0A437KDR3)
  (2R,3S)-3-isopropylmalate = (2S)-2-isopropylmalate [RHEA:32287]
Step 3 of 4: 3-isopropylmalate dehydrogenase (EC 1.1.1.85). Genes: leuB (EM808_05865, A0A437KDF3)
  (2R,3S)-3-isopropylmalate + NAD(+) = 4-methyl-2-oxopentanoate + CO2 + NADH [RHEA:32271]
Step 4 of 4: branched-chain-amino-acid transaminase (EC 2.6.1.42). Genes: EM808_23705 (A0A437K4W3)
  L-isoleucine + 2-oxoglutarate = (S)-3-methyl-2-oxopentanoate + L-glutamate [RHEA:24801]
  L-leucine + 2-oxoglutarate = 4-methyl-2-oxopentanoate + L-glutamate [RHEA:18321]
  L-valine + 2-oxoglutarate = 3-methyl-2-oxobutanoate + L-glutamate [RHEA:24813]
